S-adenosylmethioninamine biosynthesis in Amycolatopsis keratiniphila

Class: Amine and polyamine biosynthesis. Proteins placed by automatic annotation (unreviewed entries).

Sub-pathway: S-adenosylmethioninamine from S-adenosyl-L-methionine
Step 1 of 1: adenosylmethionine decarboxylase (EC 4.1.1.50). Genes: speD (AORI_4359, R4SUB4)
  S-adenosyl-L-methionine + H(+) = S-adenosyl 3-(methylsulfanyl)propylamine + CO2 [RHEA:15981]
